A KEGG organism pathway
Organism: Candidatus Phytoplasma rubi (Prokaryotes > Bacteria > Mycoplasmatota > Phytoplasma)
Derived from the reference map by orthology, which does not show that the pathway is active here.

Genes
RS022_06940: Protein translocase subunit SecY [K03076]
RS022_08270: Protein translocase subunit SecA [K03070; EC 7.4.2.8]
RS022_08100: Signal recognition particle receptor FtsY [K03110]
RS022_08090: Signal recognition particle protein Ffh [K03106; EC 3.6.5.4]

The pathway described above: Bacterial secretion system - Candidatus Phytoplasma rubi
KEGG pathway prub03070
Class: Environmental Information Processing > Membrane transport
